# Protein translocation > mitochondrion > inner mitochondrion membrane presequence-dependent insertion system > membrane insertase (Oxa1)

Organism: Brassica rapa
Source: MapMan bin assignment (PLAZA 5.0)

Genes assigned to this bin (3):
- BraA06t25816Z
- BraA02t09128Z
- BraA03t11780Z

Identifier: 23.2.5.1
Parent bin: Protein translocation > mitochondrion > inner mitochondrion membrane presequence-dependent insertion system
